Organism: Achromobacter anxifer. Proteins placed by automatic annotation (unreviewed entries).

Sub-pathway: UDP-N-acetyl-alpha-D-glucosamine from N-acetyl-alpha-D-glucosamine 1-phosphate
Step 1 of 1: UDP-N-acetylglucosamine diphosphorylase (EC 2.7.7.23); glucosamine-1-phosphate N-acetyltransferase (EC 2.3.1.157). Genes: glmU (LMG26858_02983, A0A6S7DW92)
  N-acetyl-alpha-D-glucosamine 1-phosphate + UTP + H(+) = UDP-N-acetyl-alpha-D-glucosamine + diphosphate [RHEA:13509]
  alpha-D-glucosamine 1-phosphate + acetyl-CoA = N-acetyl-alpha-D-glucosamine 1-phosphate + CoA + H(+) [RHEA:13725]

Pathway: UDP-N-acetyl-alpha-D-glucosamine biosynthesis (nucleotide-sugar biosynthesis) in Achromobacter anxifer.
